AMP biosynthesis via de novo pathway in Streptomyces prasinopilosus

Class: Purine metabolism. Proteins placed by automatic annotation (unreviewed entries).

Sub-pathway: AMP from IMP
Step 1 of 2: adenylosuccinate synthase (EC 6.3.4.4). Genes: purA (SAMN05216505_10943, A0A1G6VNN3)
  IMP + L-aspartate + GTP = N(6)-(1,2-dicarboxyethyl)-AMP + GDP + phosphate + 2 H(+) [RHEA:15753]
Step 2 of 2: adenylosuccinate lyase (EC 4.3.2.2). Genes: SAMN05216505_10592 (A0A1G6RZK3)
  N(6)-(1,2-dicarboxyethyl)-AMP = fumarate + AMP [RHEA:16853]
  (2S)-2-[5-amino-1-(5-phospho-beta-D-ribosyl)imidazole-4-carboxamido]succinate = 5-amino-1-(5-phospho-beta-D-ribosyl)imidazole-4-carboxamide + fumarate [RHEA:23920]
